Pectin degradation in Inhella crocodyli

Class: Glycan metabolism. Proteins placed by automatic annotation (unreviewed entries).

Sub-pathway: 2-dehydro-3-deoxy-D-gluconate from pectin
Step 4 of 5: 5-dehydro-4-deoxy-D-glucuronate isomerase (EC 5.3.1.17). Genes: kduI (EOD73_13255, A0A437LDW5)
  5-dehydro-4-deoxy-D-glucuronate = 3-deoxy-D-glycero-2,5-hexodiulosonate [RHEA:23896]
